A KEGG organism pathway
Organism: Trachymyrmex septentrionalis (Eukaryotes > Animals > Insects > Hymenoptera)
Derived from the reference map by orthology, which does not show that the pathway is active here.
Only part of this genome's gene assignments is listed here.

[Reactions]
* Malonyl-[acp] methyl ester => 3-Ketoglutaryl-[acp] methyl ester. Malonyl-[acp] methyl ester + Malonyl-[acyl-carrier protein] <=> 3-Ketoglutaryl-[acp] methyl ester + CO2 + Acyl-carrier protein (R10115, EC 2.3.1.179). Catalysed by 3-oxoacyl-[acyl-carrier-protein] synthase II: 108752945.
* Glutaryl-[acp] methyl ester => 3-Ketopimeloyl-[acp] methyl ester. Glutaryl-[acp] methyl ester + Malonyl-[acyl-carrier protein] <=> 3-Ketopimeloyl-[acp] methyl ester + CO2 + Acyl-carrier protein (R10119, EC 2.3.1.179). Catalysed by 3-oxoacyl-[acyl-carrier-protein] synthase II: 108752945.
* Biotin => Biotinyl-5'-AMP. ATP + Biotin <=> Diphosphate + Biotinyl-5'-AMP (R01074, EC 6.3.4.10, 6.3.4.11, 6.3.4.15, 6.3.4.9). Catalysed by biotin---protein ligase: Hcs (108755264).
* Biotinyl-5'-AMP => Holo-[carboxylase]. Biotinyl-5'-AMP + Apo-[carboxylase] <=> AMP + Holo-[carboxylase] (R05145, EC 6.3.4.10, 6.3.4.11, 6.3.4.15, 6.3.4.9). Catalysed by biotin---protein ligase: Hcs.

The pathway described above: Biotin metabolism - Trachymyrmex septentrionalis
KEGG pathway tsep00780
Class: Metabolism > Metabolism of cofactors and vitamins
